# Cell wall organisation > hemicellulose > arabinogalactan > biosynthesis > beta-1,3-galactosyltransferase

Organism: Triticum turgidum
Source: MapMan bin assignment (PLAZA 5.0)

Genes assigned to this bin (19):
TRITD3Av1G230390, TRITD1Av1G167980, TRITD3Bv1G216020, TRITD7Bv1G192650, TRITD7Bv1G137560, TRITD6Bv1G118050, TRITD1Bv1G066940, TRITD7Bv1G003980, TRITD6Av1G046440, TRITD5Bv1G137090, TRITD5Av1G147560, TRITD6Bv1G059200, TRITD7Bv1G123820, TRITD7Av1G166080, TRITD7Av1G244590, TRITD6Av1G115710, TRITD7Av1G033370, TRITD1Av1G059890, TRITD1Bv1G154030

Identifier: 21.2.5.1.1
Parent bin: Cell wall organisation > hemicellulose > arabinogalactan > biosynthesis
